Acetyl-CoA biosynthesis in Corynebacterium callunae DSM 20147

Class: Metabolic intermediate biosynthesis. Proteins placed by automatic annotation (unreviewed entries).

Sub-pathway: acetyl-CoA from acetate
Step 1 of 2: acetate kinase (EC 2.7.2.1). Genes: ackA (H924_11635, M1UHA1)
  acetate + ATP = acetyl phosphate + ADP [RHEA:11352]
